Pathway: Porphyrin metabolism - Methanofollis formosanus
KEGG pathway mfk00860
Organism: Methanofollis formosanus (Prokaryotes > Archaea > Methanobacteriota > Methanofollis)
Projected from a reference pathway through KEGG orthologs, so not all of it need apply to this organism.
Only part of this genome's gene assignments is listed here.
Class: Metabolism > Metabolism of cofactors and vitamins

Porphyrins are a group of chemical compounds with the backbone ring structure consisting of four linked pyrrole units. Metal complexes of porphyrins, as well as those of corrinoids with the one-carbon shorter ring structure, play important biological roles. They include iron-containing heme, magnesium-containing chlorophyll, nickel-containing coenzyme F430 and cobalt-containing cobamide (such as vitamin B12 coenzyme) as shown in this map.

Cobalamin biosynthesis, anaerobic, uroporphyrinogen III => sirohydrochlorin => cobyrinate a,c-diamide (module M00924, partly present)
1) Uroporphyrinogen III => Precorrin 2. 2 S-Adenosyl-L-methionine + Uroporphyrinogen III <=> 2 S-Adenosyl-L-homocysteine + Precorrin 2 (R03194, EC 2.1.1.107). Catalysed by uroporphyrin-III C-methyltransferase: cobA (E2N92_02255).
2) Precorrin 2 => Sirohydrochlorin. Precorrin 2 + NAD+ <=> Sirohydrochlorin + NADH + H+ (R03947, EC 1.3.1.76). Catalysed by precorrin-2 dehydrogenase: E2N92_02230.
3) Sirohydrochlorin => Cobalt-sirohydrochlorin. Sirohydrochlorin + Cobalt ion <=> Cobalt-sirohydrochlorin + 2 H+ (R05807, EC 4.99.1.3). Catalysed by sirohydrochlorin cobalto/nickelchelatase: cfbA (E2N92_04060).
4) Cobalt-sirohydrochlorin => Cobalt-factor III. Cobalt-sirohydrochlorin + S-Adenosyl-L-methionine <=> Cobalt-factor III + S-Adenosyl-L-homocysteine (R05808, EC 2.1.1.151). Catalysed by precorrin-2/cobalt-factor-2 C20-methyltransferase: E2N92_11340.
5) Cobalt-factor III => Cobalt-precorrin 4. S-Adenosyl-L-methionine + Cobalt-factor III + Reduced acceptor <=> S-Adenosyl-L-homocysteine + Cobalt-precorrin 4 + Acceptor (R11580, EC 2.1.1.272). Catalysed by precorrin-3B C17-methyltransferase / cobalt-factor III methyltransferase: cobJ (E2N92_11355).
6) Cobalt-precorrin 4 => Cobalt-precorrin 5A. Cobalt-precorrin 4 + S-Adenosyl-L-methionine <=> Cobalt-precorrin 5A + S-Adenosyl-L-homocysteine (R05810, EC 2.1.1.271). Catalysed by precorrin-4/cobalt-precorrin-4 C11-methyltransferase: cobM (E2N92_11345).
7) Cobalt-precorrin 5A => Cobalt-precorrin 5B. Cobalt-precorrin 5A + H2O <=> Cobalt-precorrin 5B + Acetaldehyde (R07772, EC 3.7.1.12). Catalysed by cobalt-precorrin 5A hydrolase: cbiG (E2N92_11350).
8) Cobalt-precorrin 5B => Cobalt-precorrin 6. Cobalt-precorrin 5B + S-Adenosyl-L-methionine <=> Cobalt-precorrin 6 + S-Adenosyl-L-homocysteine (R07773, EC 2.1.1.195). Catalysed by cobalt-precorrin-5B (C1)-methyltransferase: E2N92_11365.
9) Cobalt-precorrin 6 => Cobalt-dihydro-precorrin 6. Reaction R05812.
10) Cobalt-dihydro-precorrin 6 => Cobalt-precorrin 7. Cobalt-dihydro-precorrin 6 + S-Adenosyl-L-methionine <=> Cobalt-precorrin 7 + S-Adenosyl-L-homocysteine + CO2 (R07774, EC 2.1.1.196). Catalysed by cobalt-precorrin-6B (C15)-methyltransferase: E2N92_11335.
11) Cobalt-precorrin 7 => Cobalt-precorrin 8. Cobalt-precorrin 7 + S-Adenosyl-L-methionine <=> Cobalt-precorrin 8 + S-Adenosyl-L-homocysteine (R07775, EC 2.1.1.289). Catalysed by cobalt-precorrin-7 (C5)-methyltransferase: E2N92_11370.
12) Cobalt-precorrin 8 <=> Cobyrinate (R05814, EC 5.4.99.60). Catalysed by precorrin-8X/cobalt-precorrin-8 methylmutase: E2N92_11360.
13) Cobyrinate => Cob(II)yrinate a,c diamide. Cobyrinate + 2 L-Glutamine + 2 ATP + 2 H2O <=> Cob(II)yrinate a,c diamide + 2 L-Glutamate + 2 ADP + 2 Orthophosphate (R05815, EC 6.3.5.11). Catalysed by cobyrinic acid a,c-diamide synthase: E2N92_11380.

Heme biosynthesis, plants and bacteria, glutamate => heme (module M00121, partly present)
1) L-Glutamate => L-Glutamyl-tRNA(Glu). tRNA(Glu) + L-Glutamate + ATP <=> L-Glutamyl-tRNA(Glu) + Diphosphate + AMP (R05578, EC 6.1.1.17). Catalysed by glutamyl-tRNA synthetase: E2N92_09740.
2) L-Glutamyl-tRNA(Glu) => (S)-4-Amino-5-oxopentanoate. L-Glutamyl-tRNA(Glu) + NADPH + H+ <=> (S)-4-Amino-5-oxopentanoate + tRNA(Glu) + NADP+ (R04109, EC 1.2.1.70). Catalysed by glutamyl-tRNA reductase: E2N92_02235.
3) (S)-4-Amino-5-oxopentanoate => 5-Aminolevulinate. 5-Aminolevulinate <=> (S)-4-Amino-5-oxopentanoate (R02272, EC 5.4.3.8). Catalysed by glutamate-1-semialdehyde 2,1-aminomutase: hemL (E2N92_02245).
4) 5-Aminolevulinate => Porphobilinogen. 2 5-Aminolevulinate <=> Porphobilinogen + 2 H2O (R00036, EC 4.2.1.24). Catalysed by porphobilinogen synthase: hemB (E2N92_02240).
5) Porphobilinogen => Hydroxymethylbilane. 4 Porphobilinogen + H2O <=> Hydroxymethylbilane + 4 Ammonia (R00084, EC 2.5.1.61). Catalysed by hydroxymethylbilane synthase: hemC (E2N92_02250).
6) Hydroxymethylbilane => Uroporphyrinogen III. Hydroxymethylbilane <=> Uroporphyrinogen III + H2O (R03165, EC 4.2.1.75). Catalysed by uroporphyrinogen-III synthase: E2N92_06595.
7) Uroporphyrinogen III => Coproporphyrinogen III. Reaction R03197.
8) Coproporphyrinogen III => Protoporphyrinogen IX. Reaction R03220 or R06895.
9) Protoporphyrinogen IX => Protoporphyrin. Protoporphyrinogen IX + 3 Quinone <=> Protoporphyrin + 3 Hydroquinone (R09489, EC 1.3.5.3). Catalysed by menaquinone-dependent protoporphyrinogen oxidase: E2N92_02505, E2N92_11755.
10) Protoporphyrin => Heme. Reaction R00310.

Cobalamin biosynthesis, aerobic, uroporphyrinogen III => precorrin 2 => cobyrinate a,c-diamide (module M00925, partly present)
1) Uroporphyrinogen III => Precorrin 2. Reaction R03194 (cobA), as in step 1 of module M00924.
2) Precorrin 2 => Precorrin 3A. S-Adenosyl-L-methionine + Precorrin 2 <=> S-Adenosyl-L-homocysteine + Precorrin 3A + H+ (R03948, EC 2.1.1.130). Catalysed by precorrin-2/cobalt-factor-2 C20-methyltransferase: E2N92_11340.
3) Precorrin 3A => Precorrin 3B. Reaction R05217.
4) Precorrin 3B => Precorrin 4. S-Adenosyl-L-methionine + Precorrin 3B <=> S-Adenosyl-L-homocysteine + Precorrin 4 (R05180, EC 2.1.1.131). Catalysed by precorrin-3B C17-methyltransferase / cobalt-factor III methyltransferase: cobJ.
5) Precorrin 4 => Precorrin 5. S-Adenosyl-L-methionine + Precorrin 4 <=> S-Adenosyl-L-homocysteine + Precorrin 5 (R05181, EC 2.1.1.133). Catalysed by precorrin-4/cobalt-precorrin-4 C11-methyltransferase: cobM.
6) Precorrin 5 => Precorrin 6X. Reaction R05219.
7) Precorrin 6X => Precorrin 6Y. Reaction R05150.
8) Precorrin 6Y => Precorrin 8X. Reaction R05149.
9) Precorrin 8X <=> Hydrogenobyrinate (R05177, EC 5.4.99.61). Catalysed by precorrin-8X/cobalt-precorrin-8 methylmutase: E2N92_11360.
10) Hydrogenobyrinate => Hydrogenobyrinate a,c diamide. Hydrogenobyrinate + 2 L-Glutamine + 2 ATP + 2 H2O <=> Hydrogenobyrinate a,c diamide + 2 Orthophosphate + 2 L-Glutamate + 2 ADP (R05224, EC 6.3.5.9). Catalysed by cobyrinic acid a,c-diamide synthase: E2N92_11380.
11) Hydrogenobyrinate a,c diamide => Cob(II)yrinate a,c diamide. Hydrogenobyrinate a,c diamide + Cobalt ion + ATP + H2O <=> Cob(II)yrinate a,c diamide + Orthophosphate + ADP + H+ (R05227, EC 6.6.1.2). Catalysed by cobaltochelatase CobN: cobN (E2N92_11375).

Coenzyme F430 biosynthesis, sirohydrochlorin => coenzyme F430 (module M00836, partly present)
1) Sirohydrochlorin => Nickel-sirohydrochlorin. Sirohydrochlorin + Nickel(2+) <=> Nickel-sirohydrochlorin + 2 H+ (R11626, EC 4.99.1.11). Catalysed by sirohydrochlorin cobalto/nickelchelatase: cfbA.
2) Nickel-sirohydrochlorin => Nickel-sirohydrochlorin a,c-diamide. Nickel-sirohydrochlorin + 2 ATP + 2 L-Glutamine + 2 H2O <=> Nickel-sirohydrochlorin a,c-diamide + 2 ADP + 2 L-Glutamate + 2 Orthophosphate (R11627, EC 6.3.5.12). Catalysed by Ni-sirohydrochlorin a,c-diamide synthase: cfbB (E2N92_04045).
3) Nickel-sirohydrochlorin a,c-diamide => 15,17(3)-Seco-F430-17(3)-acid. ATP + Nickel-sirohydrochlorin a,c-diamide + 3 Reduced acceptor + H2O <=> ADP + Orthophosphate + 15,17(3)-Seco-F430-17(3)-acid + 3 Acceptor (R11628, EC 6.3.3.7). Catalysed by Ni-sirohydrochlorin a,c-diamide reductive cyclase subunit CfbD: E2N92_04050.
4) 15,17(3)-Seco-F430-17(3)-acid => Coenzyme F430. 15,17(3)-Seco-F430-17(3)-acid + ATP <=> Coenzyme F430 + ADP + Orthophosphate (R11629, EC 6.4.1.9). Catalysed by coenzyme F430 synthetase: cfbE (E2N92_04055).

Further reactions
* Adenosyl cobyrinate a,c diamide => Adenosyl cobyrinate hexaamide. Adenosyl cobyrinate a,c diamide + 4 L-Glutamine + 4 ATP + 4 H2O <=> Adenosyl cobyrinate hexaamide + 4 L-Glutamate + 4 Orthophosphate + 4 ADP (R05225, EC 6.3.5.10). Catalysed by adenosylcobyric acid synthase: E2N92_04400.
* Adenosyl cobyrinate hexaamide => Adenosyl cobinamide. ATP + Adenosyl cobyrinate hexaamide + (R)-1-Aminopropan-2-ol <=> ADP + Orthophosphate + Adenosyl cobinamide (R07302, EC 6.3.1.10). Catalysed by adenosylcobinamide-phosphate synthase: cobD (E2N92_07985).
* Adenosyl cobyrinate hexaamide => Adenosyl cobinamide phosphate. Adenosyl cobyrinate hexaamide + D-1-Aminopropan-2-ol O-phosphate + ATP <=> Adenosyl cobinamide phosphate + ADP + Orthophosphate (R06529, EC 6.3.1.10). Catalysed by adenosylcobinamide-phosphate synthase: cobD.
* Adenosyl cobinamide phosphate => Adenosine-GDP-cobinamide. Adenosyl cobinamide phosphate + GTP <=> Adenosine-GDP-cobinamide + Diphosphate (R05222, EC 2.7.7.62). Catalysed by adenosylcobinamide-phosphate guanylyltransferase: E2N92_02470.
* Adenosine-GDP-cobinamide + alpha-Ribazole => Cobamide coenzyme. Cobamide coenzyme + GMP <=> Adenosine-GDP-cobinamide + alpha-Ribazole (R05223, EC 2.7.8.26). Catalysed by adenosylcobinamide-GDP ribazoletransferase: cobS (E2N92_11250).
* Protoporphyrin => Magnesium protoporphyrin. ATP + Protoporphyrin + Magnesium cation + H2O <=> ADP + Orthophosphate + Magnesium protoporphyrin + 2 H+ (R03877, EC 6.6.1.1). Catalysed by magnesium chelatase subunit H: bchH (E2N92_12375); magnesium chelatase subunit D: E2N92_06915.
* Adenosyl cobinamide => Adenosyl cobyrinate hexaamide. Adenosyl cobyrinate hexaamide + (R)-1-Aminopropan-2-ol <=> Adenosyl cobinamide + H2O (R05226, EC 3.5.1.90). Catalysed by adenosylcobinamide hydrolase: E2N92_08715.
